Clusters of the STRING functional association network
Organism: Lupinus angustifolius

Regulation of defense response to virus, and Mitochondrial carrier protein: TanjilG_07883, TanjilG_15750, TanjilG_13989, TanjilG_19526, TanjilG_24130, TanjilG_21367
Mixed, incl. Elongation factor P, C-terminal, and Peptidyl-threonine dephosphorylation: TanjilG_12128, TanjilG_14630, TanjilG_19846, TanjilG_06234, TanjilG_15280, TanjilG_17904, TanjilG_26257
Mixed, incl. Pseudouridine synthase, RsuA/RluB/E/F, conserved site, and Zinc finger, C3HC4 type (RING finger): TanjilG_10141, TanjilG_27244, TanjilG_00004, TanjilG_00763, TanjilG_23442, TanjilG_02677, TanjilG_03428, TanjilG_31685, TanjilG_04321, TanjilG_32828, TanjilG_32829
Mixed, incl. Histone-lysine N-methyltransferase SUVR4/SUVR1/SUVR2, and Pseudouridine synthase, RsuA/RluB/E/F, conserved site: TanjilG_10141, TanjilG_27244, TanjilG_02677, TanjilG_31685, TanjilG_32828
Zinc finger, C3HC4 type (RING finger), and 5-adenylylsulfate reductase-like 5/7: TanjilG_00004, TanjilG_00763, TanjilG_23442, TanjilG_03428, TanjilG_04321
Mixed, incl. Leucine-rich repeats, typical (most populated) subfamily, and Leucine-rich repeat-containing N-terminal, plant-type: TanjilG_23015, TanjilG_16526, TanjilG_25902, TanjilG_24240, TanjilG_18108, TanjilG_10791, TanjilG_14767, TanjilG_03689, TanjilG_11491, TanjilG_18107, TanjilG_10819, TanjilG_09928, TanjilG_15787, TanjilG_00345, TanjilG_22333, TanjilG_28733, TanjilG_07760, TanjilG_19205, TanjilG_00967, TanjilG_25443, TanjilG_21632, TanjilG_06887, TanjilG_01502, TanjilG_08665, TanjilG_28901, TanjilG_19410, TanjilG_30252, TanjilG_23510, TanjilG_03035, TanjilG_22730, TanjilG_27952, TanjilG_27951, TanjilG_27715, TanjilG_28347, TanjilG_24802, TanjilG_04277, TanjilG_19014, TanjilG_17794, TanjilG_20361
Mixed, incl. Leucine-rich repeats, typical (most populated) subfamily, and Leucine Rich Repeat: TanjilG_23015, TanjilG_16526, TanjilG_24240, TanjilG_18108, TanjilG_10791, TanjilG_03689, TanjilG_11491, TanjilG_18107, TanjilG_10819, TanjilG_28733, TanjilG_19205, TanjilG_00967, TanjilG_25443, TanjilG_19410, TanjilG_30252, TanjilG_23510, TanjilG_22730, TanjilG_27951, TanjilG_28347, TanjilG_19014, TanjilG_17794, TanjilG_20361
Mixed, incl. Leucine-rich repeats, typical (most populated) subfamily, and Malectin domain: TanjilG_16526, TanjilG_24240, TanjilG_18108, TanjilG_03689, TanjilG_11491, TanjilG_18107, TanjilG_10819, TanjilG_28733, TanjilG_19205, TanjilG_00967, TanjilG_25443, TanjilG_23510, TanjilG_22730, TanjilG_27951, TanjilG_28347, TanjilG_19014, TanjilG_20361
Mixed, incl. Malectin domain, and Leucine Rich repeat: TanjilG_24240, TanjilG_18108, TanjilG_03689, TanjilG_11491, TanjilG_18107, TanjilG_28733, TanjilG_19205, TanjilG_22730, TanjilG_27951, TanjilG_19014
Peptide receptor activity, and Leucine-rich repeat-containing N-terminal, plant-type: TanjilG_24240, TanjilG_03689, TanjilG_18107, TanjilG_27951, TanjilG_19014
Mixed, incl. Leucine-rich repeats, typical (most populated) subfamily, and Apical plasma membrane: TanjilG_10819, TanjilG_00967, TanjilG_25443, TanjilG_28347, TanjilG_20361
Mixed, incl. Leucine-rich repeats, typical (most populated) subfamily, and Leucine Rich Repeat: TanjilG_23015, TanjilG_10791, TanjilG_19410, TanjilG_30252, TanjilG_17794
Mixed, incl. Leucine-rich repeats, typical (most populated) subfamily, and Leucine Rich repeats (2 copies): TanjilG_25902, TanjilG_14767, TanjilG_09928, TanjilG_15787, TanjilG_00345, TanjilG_22333, TanjilG_07760, TanjilG_21632, TanjilG_06887, TanjilG_01502, TanjilG_08665, TanjilG_28901, TanjilG_03035, TanjilG_27952, TanjilG_27715, TanjilG_24802, TanjilG_04277
Mixed, incl. Leucine-rich repeats, typical (most populated) subfamily, and Tyrosine-protein kinase, active site: TanjilG_14767, TanjilG_15787, TanjilG_22333, TanjilG_07760, TanjilG_21632, TanjilG_01502, TanjilG_28901, TanjilG_03035, TanjilG_24802, TanjilG_04277
Mixed, incl. Leucine-rich repeats, typical (most populated) subfamily, and Tyrosine-protein kinase, active site: TanjilG_14767, TanjilG_15787, TanjilG_22333, TanjilG_01502, TanjilG_04277
Leucine-rich repeats, typical (most populated) subfamily, and Leucine rich repeat: TanjilG_07760, TanjilG_21632, TanjilG_28901, TanjilG_03035, TanjilG_24802
Leucine-rich repeat, typical subtype, and Response to symbiotic fungus: TanjilG_25411, TanjilG_14606, TanjilG_24242, TanjilG_12804, TanjilG_14247, TanjilG_16591, TanjilG_14283, TanjilG_18049, TanjilG_19322, TanjilG_13040, TanjilG_10953, TanjilG_25679, TanjilG_23073, TanjilG_32693, TanjilG_11418, TanjilG_31940, TanjilG_06591, TanjilG_06570, TanjilG_11878, TanjilG_08733, TanjilG_02329, TanjilG_05682, TanjilG_09776, TanjilG_12394, TanjilG_12566, TanjilG_12391, TanjilG_32351, TanjilG_26105, TanjilG_26292, TanjilG_30005, TanjilG_32716, TanjilG_06042, TanjilG_09412, TanjilG_20332, TanjilG_18513
Leucine-rich repeat, typical subtype, and Response to symbiotic fungus: TanjilG_24242, TanjilG_12804, TanjilG_16591, TanjilG_14283, TanjilG_18049, TanjilG_13040, TanjilG_10953, TanjilG_25679, TanjilG_23073, TanjilG_32693, TanjilG_11418, TanjilG_31940, TanjilG_06591, TanjilG_06570, TanjilG_11878, TanjilG_08733, TanjilG_02329, TanjilG_09776, TanjilG_12394, TanjilG_12566, TanjilG_32351, TanjilG_26105, TanjilG_26292, TanjilG_06042, TanjilG_09412, TanjilG_20332, TanjilG_18513
Response to symbiotic fungus, and Leucine-rich repeat, typical subtype: TanjilG_12804, TanjilG_16591, TanjilG_14283, TanjilG_25679, TanjilG_23073, TanjilG_32693, TanjilG_31940, TanjilG_06591, TanjilG_06570, TanjilG_11878, TanjilG_08733, TanjilG_02329, TanjilG_09776, TanjilG_12566, TanjilG_32351, TanjilG_26105, TanjilG_26292, TanjilG_06042, TanjilG_20332, TanjilG_18513
Mostly uncharacterized, incl. DNA binding protein S1FA, and Brassinosteroid receptor BRI1, island domain: TanjilG_12804, TanjilG_25679, TanjilG_23073, TanjilG_06591, TanjilG_06570, TanjilG_11878, TanjilG_02329, TanjilG_09776, TanjilG_12566, TanjilG_26105, TanjilG_06042, TanjilG_20332, TanjilG_18513
Mixed, incl. Brassinosteroid receptor BRI1, island domain, and mRNA cis splicing, via spliceosome: TanjilG_25679, TanjilG_23073, TanjilG_11878, TanjilG_09776, TanjilG_26105, TanjilG_18513
Mixed, incl. DNA binding protein S1FA, and Leucine-rich repeats, typical (most populated) subfamily: TanjilG_12804, TanjilG_06570, TanjilG_02329, TanjilG_12566, TanjilG_20332
Mixed, incl. Response to insect, and mRNA cis splicing, via spliceosome: TanjilG_24242, TanjilG_18049, TanjilG_13040, TanjilG_10953, TanjilG_11418, TanjilG_12394, TanjilG_09412
Aspartyl esterase activity, and TUP1-like enhancer of split: TanjilG_29225, TanjilG_01793, TanjilG_31867, TanjilG_10027, TanjilG_23154, TanjilG_00388, TanjilG_21057, TanjilG_06936, TanjilG_06937, TanjilG_02779, TanjilG_07405, TanjilG_26669, TanjilG_21479, TanjilG_07512, TanjilG_27044, TanjilG_16664, TanjilG_32340, TanjilG_17093, TanjilG_05819, TanjilG_29666, TanjilG_23646, TanjilG_02721, TanjilG_02720, TanjilG_03182, TanjilG_32721, TanjilG_31812, TanjilG_19088, TanjilG_22656, TanjilG_31290, TanjilG_31291
Aspartyl esterase activity: TanjilG_29225, TanjilG_01793, TanjilG_31867, TanjilG_10027, TanjilG_23154, TanjilG_21057, TanjilG_06936, TanjilG_06937, TanjilG_02779, TanjilG_26669, TanjilG_21479, TanjilG_07512, TanjilG_27044, TanjilG_32340, TanjilG_29666, TanjilG_23646, TanjilG_02721, TanjilG_02720, TanjilG_32721, TanjilG_19088, TanjilG_22656, TanjilG_31290, TanjilG_31291
Mixed, incl. Malectin-like domain, and Leucine Rich repeat: TanjilG_12585, TanjilG_05236, TanjilG_03335, TanjilG_27931, TanjilG_30568
Mixed, incl. Structural constituent of cell wall, and Toll - interleukin 1 - resistance: TanjilG_09384, TanjilG_28884, TanjilG_30025, TanjilG_05929, TanjilG_32774
Aspartyl esterase activity: TanjilG_29225, TanjilG_10027, TanjilG_06936, TanjilG_06937, TanjilG_26669, TanjilG_21479, TanjilG_27044, TanjilG_32340, TanjilG_29666, TanjilG_23646, TanjilG_02721, TanjilG_02720, TanjilG_19088, TanjilG_31290, TanjilG_31291
TUP1-like enhancer of split, and Aspartyl esterase activity: TanjilG_06936, TanjilG_21479, TanjilG_32340, TanjilG_23646, TanjilG_02721, TanjilG_19088, TanjilG_31290
Mixed, incl. Disease resistance protein, RPW8-like, and Tyrosine-protein kinase, active site: TanjilG_06165, TanjilG_12785, TanjilG_23193, TanjilG_06164, TanjilG_10214, TanjilG_26824
Mixed, incl. O-methyltransferase domain, and Leucine Rich Repeat: TanjilG_03549, TanjilG_10947, TanjilG_19409, TanjilG_05905, TanjilG_08910
Mixed, incl. Disease resistance protein, RPW8-like, and C-JID domain: TanjilG_06163, TanjilG_13709, TanjilG_06162, TanjilG_21020, TanjilG_02534, TanjilG_03867, TanjilG_22640
Leucine rich repeat N-terminal domain, and Hydrogen peroxide mediated signaling pathway: TanjilG_29218, TanjilG_13792, TanjilG_25895, TanjilG_13071, TanjilG_11049, TanjilG_10555, TanjilG_12117, TanjilG_12168, TanjilG_20524, TanjilG_12922, TanjilG_23932, TanjilG_07675, TanjilG_11723, TanjilG_10992, TanjilG_29741, TanjilG_06293, TanjilG_12041, TanjilG_10743, TanjilG_13939, TanjilG_27639, TanjilG_27435, TanjilG_02434, TanjilG_18369, TanjilG_23882, TanjilG_15295, TanjilG_31936, TanjilG_29998, TanjilG_27346, TanjilG_17815, TanjilG_02265, TanjilG_00957, TanjilG_20582, TanjilG_06899, TanjilG_26992, TanjilG_12407, TanjilG_10330, TanjilG_05095, TanjilG_29541, TanjilG_30138, TanjilG_00718, TanjilG_29813, TanjilG_03973, TanjilG_05250, TanjilG_05904, TanjilG_06509, TanjilG_04692, TanjilG_08049, TanjilG_18846, TanjilG_18923, TanjilG_18820, TanjilG_19127, TanjilG_22400, TanjilG_22447, TanjilG_13311
Leucine rich repeat N-terminal domain, and Hydrogen peroxide mediated signaling pathway: TanjilG_29218, TanjilG_13792, TanjilG_25895, TanjilG_13071, TanjilG_11049, TanjilG_12117, TanjilG_12168, TanjilG_12922, TanjilG_23932, TanjilG_07675, TanjilG_11723, TanjilG_10992, TanjilG_29741, TanjilG_06293, TanjilG_12041, TanjilG_10743, TanjilG_13939, TanjilG_27639, TanjilG_27435, TanjilG_18369, TanjilG_31936, TanjilG_29998, TanjilG_00957, TanjilG_20582, TanjilG_26992, TanjilG_12407, TanjilG_10330, TanjilG_05095, TanjilG_29541, TanjilG_30138, TanjilG_00718, TanjilG_29813, TanjilG_05904, TanjilG_06509, TanjilG_04692, TanjilG_08049, TanjilG_18846, TanjilG_18923, TanjilG_19127, TanjilG_22447, TanjilG_13311
Leucine rich repeat N-terminal domain: TanjilG_29218, TanjilG_13792, TanjilG_25895, TanjilG_11049, TanjilG_12117, TanjilG_12922, TanjilG_23932, TanjilG_07675, TanjilG_11723, TanjilG_10992, TanjilG_29741, TanjilG_06293, TanjilG_12041, TanjilG_10743, TanjilG_13939, TanjilG_27639, TanjilG_27435, TanjilG_18369, TanjilG_00957, TanjilG_20582, TanjilG_12407, TanjilG_10330, TanjilG_05095, TanjilG_00718, TanjilG_29813, TanjilG_05904, TanjilG_06509, TanjilG_04692, TanjilG_08049, TanjilG_18923, TanjilG_13311
Leucine rich repeat N-terminal domain: TanjilG_29218, TanjilG_13792, TanjilG_25895, TanjilG_12117, TanjilG_12922, TanjilG_23932, TanjilG_07675, TanjilG_11723, TanjilG_10992, TanjilG_29741, TanjilG_06293, TanjilG_12041, TanjilG_10743, TanjilG_13939, TanjilG_27435, TanjilG_18369, TanjilG_00957, TanjilG_20582, TanjilG_12407, TanjilG_10330, TanjilG_05095, TanjilG_00718, TanjilG_05904, TanjilG_04692, TanjilG_08049, TanjilG_13311
Mixed, incl. Pollen receptor-like kinase 1-6/SFR4-like, and Hydrogen peroxide mediated signaling pathway: TanjilG_29218, TanjilG_13792, TanjilG_12922, TanjilG_23932, TanjilG_07675, TanjilG_11723, TanjilG_10992, TanjilG_10743, TanjilG_13939, TanjilG_00957, TanjilG_20582, TanjilG_12407, TanjilG_05904, TanjilG_04692, TanjilG_08049
Mixed, incl. Lysine methyltransferase, and Pollen receptor-like kinase 1-6/SFR4-like: TanjilG_13792, TanjilG_12922, TanjilG_07675, TanjilG_11723, TanjilG_10992, TanjilG_10743, TanjilG_05904, TanjilG_04692
Mixed, incl. Hydrogen peroxide mediated signaling pathway, and Protein kinase: TanjilG_29218, TanjilG_23932, TanjilG_13939, TanjilG_00957, TanjilG_20582, TanjilG_12407, TanjilG_08049
Leucine rich repeat 4, and Leucine rich repeat N-terminal domain: TanjilG_25895, TanjilG_12117, TanjilG_29741, TanjilG_06293, TanjilG_12041, TanjilG_27435, TanjilG_18369, TanjilG_10330, TanjilG_05095, TanjilG_00718, TanjilG_13311
